A KEGG organism pathway
Organism: Corynebacterium minutissimum (Prokaryotes > Bacteria > Actinomycetota > Corynebacterium)
The steps and any description are KEGG's general ones. This genome's genes are matched to them by orthology.

## Genes
  NCTC10288_01697: 5-formyltetrahydrofolate cyclo-ligase [K01934; EC 6.3.3.2]
  folA (NCTC10288_01742): Dihydrofolate reductase [K00287; EC 1.5.1.3]
  glyA (NCTC10288_01617): serine hydroxymethyltransferase [K00600; EC 2.1.2.1]
  thyA (NCTC10288_01741): thymidylate synthase [K00560; EC 2.1.1.45]
  mmuM (NCTC10288_01909): homocysteine methyltransferase [K00547; EC 2.1.1.10]

This pathway is Folate transport and metabolism - Corynebacterium minutissimum.
KEGG pathway cmin04981
Class: Organismal Systems > Digestive system
